# sarcosinemia pathway

Organism: Ictidomys tridecemlineatus
Source: Rat Genome Database Pathway Ontology annotations
Evidence codes: ISO sequence orthology

A rare autosomal recessive metabolic disorder due to mutations in sarcosine dehydrogenase resulting in alterations of sarcosine metabolism.

Genes annotated directly: ISO from SMPDB (26):
- Srr (serine racemase)
- Gcat (glycine C-acetyltransferase)
- Shmt2 (serine hydroxymethyltransferase 2)
- Sardh (sarcosine dehydrogenase)
- Glyctk (glycerate kinase)
- Maoa (monoamine oxidase A)
- Aldh2 (aldehyde dehydrogenase 2 family member)
- Gatm (glycine amidinotransferase)
- Dmgdh (dimethylglycine dehydrogenase)
- Alas1 (5'-aminolevulinate synthase 1)
- Bhmt (betaine--homocysteine S-methyltransferase)
- Shmt1 (serine hydroxymethyltransferase 1)
- Phgdh (phosphoglycerate dehydrogenase)
- Gldc (glycine decarboxylase)
- Sds (serine dehydratase)
- Gnmt (glycine N-methyltransferase)
- Agxt (alanine--glyoxylate aminotransferase)
- Gamt (guanidinoacetate N-methyltransferase)
- Amt (aminomethyltransferase)
- Psph (phosphoserine phosphatase)
- Cth (cystathionine gamma-lyase)
- Dld (dihydrolipoamide dehydrogenase)
- Cbs (cystathionine beta-synthase)
- Sars1 (seryl-tRNA synthetase 1)
- Psat1 (phosphoserine aminotransferase 1)
- Gars1 (glycyl-tRNA synthetase 1)

Identifier: PW:0001670
Synonyms: hypersarcosinemia pathway; sarcosine dehydrogenase complex deficiency pathway; sarcosinemia disease pathway; SARCOS pathway; SARD deficiency pathway; SARDH deficiency pathway
Parent terms: is a inborn error of amino acid metabolism pathway; is a mitochondrial disease pathway
